MapMan bin: Protein biosynthesis > organelle machinery > mitochondrial ribosome > large ribosomal subunit proteome > component mtRPL9
Species: Asparagus officinalis
Database: MapMan bin assignment (PLAZA 5.0)
Identifier: 17.7.1.1.9
Parent bin: Protein biosynthesis > organelle machinery > mitochondrial ribosome > large ribosomal subunit proteome

Genes assigned to this bin (1):
- evm.TU.AsparagusV1_08.265.V1.1
